Protoporphyrin-IX biosynthesis in Confluentibacter flavum

Class: Porphyrin-containing compound metabolism. Proteins placed by automatic annotation (unreviewed entries).

Sub-pathway: 5-aminolevulinate from L-glutamyl-tRNA(Glu)
Step 1 of 2: glutamyl-tRNA reductase (EC 1.2.1.70). Genes: hemA (CSW08_06310, A0A2N3HLF8)
  (S)-4-amino-5-oxopentanoate + tRNA(Glu) + NADP(+) = L-glutamyl-tRNA(Glu) + NADPH + H(+) [RHEA:12344]
Step 2 of 2: glutamate-1-semialdehyde 2,1-aminomutase (EC 5.4.3.8). Genes: hemL (CSW08_09345, A0A2N3HJP9)
  (S)-4-amino-5-oxopentanoate = 5-aminolevulinate [RHEA:14265]

Sub-pathway: coproporphyrinogen-III from 5-aminolevulinate
Step 1 of 4: porphobilinogen synthase (EC 4.2.1.24). Genes: CSW08_06355 (A0A2N3HL59)
  2 5-aminolevulinate = porphobilinogen + 2 H2O + H(+) [RHEA:24064]
Step 4 of 4: uroporphyrinogen decarboxylase (EC 4.1.1.37). Genes: hemE (CSW08_06335, A0A2N3HL60)
  uroporphyrinogen III + 4 H(+) = coproporphyrinogen III + 4 CO2 [RHEA:19865]

Sub-pathway: protoporphyrinogen-IX from coproporphyrinogen-III (AdoMet route)
Step 1 of 1: coproporphyrinogen dehydrogenase (EC 1.3.98.3). Genes: hemN (CSW08_04390, A0A2N3HN92)
  coproporphyrinogen III + 2 S-adenosyl-L-methionine = protoporphyrinogen IX + 2 5'-deoxyadenosine + 2 L-methionine + 2 CO2 [RHEA:15425]

Sub-pathway: protoporphyrin-IX from protoporphyrinogen-IX
Step 1 of 1. Genes: CSW08_06285 (A0A2N3HL50)
  protoporphyrinogen IX + 3 A = protoporphyrin IX + 3 AH2 [RHEA:62000]
